EMBL GEMs Pseudomonas syringae pv syringae B728a: Folate biosynthesis
Organism: Pseudomonas syringae pv syringae B728a
3 reactions and 2 genes.
The model file names no subsystems; reactions are grouped by the subsystem or pathway that their identifiers have in BiGG, VMH, KEGG or MetaCyc, so a group may be only a fragment of its pathway.

reaction | equation | compartment | EC | gene rule | PMID
DHNPA_1: Dihydroneopterin aldolase | Dihydroneopterin → Glycolaldehyde + 2 Amino 4 hydroxy 6 hydroxymethyl 7 8 dihydropteridine | cytosol | - | - | -
DHPS: Dihydropteroate synthase | 4-Aminobenzoate + 2 Amino 4 hydroxy 6 hydroxymethyl 7 8 dihydropteridine → Dihydropteroate + H2O | cytosol | - | YP_237254.1 | -
PABB | Chorismate + Ammonium → 4-amino-4-deoxychorismate + H2O | cytosol | 2.6.1.85 | YP_235161.1 | -

Genes: YP_237254.1, YP_235161.1